A KEGG organism pathway
Organism: Anopheles nili (Eukaryotes > Animals > Insects > Diptera)
The steps and any description are KEGG's general ones. This genome's genes are matched to them by orthology.
Only part of this genome's gene assignments is listed here.

Genes
* RpII215 (128723661): DNA-directed RNA polymerase II subunit RPB1 [K03006; EC 2.7.7.6]
* Rpb10 (128731775): DNA-directed RNA polymerases I, II, and III subunit RPABC5 [K03007]
* Rpb11 (128723507): DNA-directed RNA polymerase II subunit RPB11 [K03008]
* Rpb12 (128720672): DNA-directed RNA polymerases I, II, and III subunit RPABC4 [K03009]
* RpII140 (128731324): DNA-directed RNA polymerase II subunit RPB2 [K03010; EC 2.7.7.6]
* RpII33 (128731873): DNA-directed RNA polymerase II subunit RPB3 [K03011]
* Rpb5 (128725951): DNA-directed RNA polymerases I, II, and III subunit RPABC1 [K03013]
* RpII18 (128725576): DNA-directed RNA polymerases I, II, and III subunit RPABC2 [K03014]
* Rpb7 (128731816): DNA-directed RNA polymerase II subunit RPB7 [K03015]
* Rpb8 (128720155): DNA-directed RNA polymerases I, II, and III subunit RPABC3 [K03016]
* Polr3K (128723594): DNA-directed RNA polymerase III subunit RPC11 [K03019]
* l(2)37Cg (128725284): DNA-directed RNA polymerases I and III subunit RPAC2 [K03020]
* RpIII128 (128725690): DNA-directed RNA polymerase III subunit RPC2 [K03021; EC 2.7.7.6]
* Polr3H (128720126): DNA-directed RNA polymerase III subunit RPC8 [K03022]
* Polr3F (128731800): DNA-directed RNA polymerase III subunit RPC6 [K03025]
* Polr1C (128726462): DNA-directed RNA polymerases I and III subunit RPAC1 [K03027]

The pathway described above: RNA polymerase - Anopheles nili
KEGG pathway anil03020
Class: Genetic Information Processing > Transcription
